Aminosugar metabolism in Bifidobacterium kashiwanohense DSM 21854
Subsystem of AGORA2 Bifidobacterium kashiwanohense DSM 21854, a genome-scale metabolic model of Bifidobacterium kashiwanohense DSM 21854, version 2.01. It holds 14 reactions and 13 genes.

1. Phosphoacetylglucosamine Mutase (ACGAMPM), EC 5.4.2.3
   N-acetyl-D-glucosamine 6-phosphate(2-) <-> N-Acetyl-D-glucosamine 1-phosphate  (cytosol)
   Genes: g.239945.CDS.437

2. UDP-N-Acetylglucosamine Diphosphorylase (UAGDP), EC 2.7.7.23
   N-Acetyl-D-glucosamine 1-phosphate + H+ + UTP -> Diphosphate + UDP-N-acetyl-alpha-D-glucosamine(2-)  (cytosol)
   Genes: (g.239945.CDS.1570 and g.239945.CDS.1570) or g.239945.CDS.1396

3. UDP-N-acetylglucosamine 2-epimerase (UAG2E), EC 5.1.3.14
   UDP-N-acetyl-alpha-D-glucosamine(2-) <-> UDP-N-acetyl-D-mannosamine  (cytosol)

4. beta-1,4-N-acetylmannosaminyltransferase (UACMAMAT), EC 2.4.1.187
   UDP-N-acetyl-D-mannosamine + Undecaprenyl diphospho N-acetyl-glucosamine <-> N-Acetyl-beta-D-mannosaminyl-1,4-N-acetyl-D- glucosaminyldiphosphoundecaprenol + H+ + UDP  (cytosol)

5. UDP-N-Acetylglucosamine 4-Epimerase (UAG4E), EC 5.1.3.7
   UDP-N-acetyl-alpha-D-glucosamine(2-) <-> UDP-N-acetyl-D-galactosamine(2-)  (cytosol)
   Genes: g.239945.CDS.853 or g.239945.CDS.161

6. UDP-N-acetylglucosamine 1-carboxyvinyltransferase (EC 2.5.1.7) (UAGCVT_r)
   Phosphoenolpyruvate + UDP-N-acetyl-alpha-D-glucosamine(2-) <-> phosphate + UDP-N-acetyl-3-O-(1-carboxyvinyl)-D-glucosamine  (cytosol)
   Genes: g.239945.CDS.1783

7. N-Acetylglucosamine-6-Phosphate Deacetylase (AGDC), EC 3.5.1.25
   N-acetyl-D-glucosamine 6-phosphate(2-) + H2O -> Acetate + D-Glucosamine 6-phosphate  (cytosol)
   Genes: g.239945.CDS.1355

8. Glucosamine-6-Phosphate Deaminase (G6PDA), EC 3.5.99.6
   D-Glucosamine 6-phosphate + H2O -> D-Fructose 6-phosphate + Ammonium  (cytosol)
   Genes: g.239945.CDS.1116

9. Glutamine-Fructose-6-Phosphate Transaminase (GF6PTA), EC 2.6.1.16
   D-Fructose 6-phosphate + L-glutamine -> D-Glucosamine 6-phosphate + L-glutamate  (cytosol)
   Genes: g.239945.CDS.672

10. Hexosaminidase (AHEXASE3), EC 3.2.1.52
   N,N-diacetylchitobiose + H2O <-> 2 N-acetyl-D-glucosamine  (cytosol)
   Genes: g.239945.CDS.1695 or g.239945.CDS.267

11. N-Acetylglucosamine 2-Epimerase (ACGAM2E), EC 5.1.3.8
   N-acetyl-D-glucosamine <-> N-acetyl-D-mannosamine  (cytosol)
   Genes: g.239945.CDS.527

12. hexokinase (D-galactosamine:ATP) (HEX11)
   ATP + D-Galactosamine -> ADP + D-galactosamine-6-phosphate  (cytosol)

13. Galactosamine-6-phosphate deaminase (GALAM6PDA)
   D-galactosamine-6-phosphate + H2O -> Ammonium + D-Tagatose 6-phosphate  (cytosol)

14. UDPgalactopyranose mutase (UDPGALM), EC 5.4.99.9
   UDP-D-galactose(2-) -> UDP-D-galacto-1,4-furanose  (cytosol)
   Genes: g.239945.CDS.1364

Genes: g.239945.CDS.527, g.239945.CDS.437, g.239945.CDS.1355, g.239945.CDS.1695, g.239945.CDS.267, g.239945.CDS.1116, g.239945.CDS.672, g.239945.CDS.853, g.239945.CDS.161, g.239945.CDS.1783, g.239945.CDS.1570, g.239945.CDS.1396, g.239945.CDS.1364